# Folate biosynthesis - Rickettsia oklahomensis
KEGG pathway rof00790
Organism: Rickettsia oklahomensis (Prokaryotes > Bacteria > Alphaproteobacteria > Rickettsia)
Projected from a reference pathway through KEGG orthologs, so not all of it need apply to this organism.
Only part of this genome's gene assignments is listed here.
Class: Metabolism > Metabolism of cofactors and vitamins

PreQ1 biosynthesis, GTP => 7-Aminomethyl-7-deazaguanine (module M00988, complete in this genome):
(1) GTP => Formamidopyrimidine nucleoside triphosphate. GTP + H2O <=> Formamidopyrimidine nucleoside triphosphate (R00428, EC 3.5.4.16). Catalysed by GTP cyclohydrolase IA: folE (AAGW17_03670).
(2) Formamidopyrimidine nucleoside triphosphate => 2,5-Diaminopyrimidine nucleoside triphosphate. Formamidopyrimidine nucleoside triphosphate + H2O <=> 2,5-Diaminopyrimidine nucleoside triphosphate + Formate (R05046, EC 3.5.4.16). Catalysed by GTP cyclohydrolase IA: folE.
(3) 2,5-Diaminopyrimidine nucleoside triphosphate <=> 2,5-Diamino-6-(5'-triphosphoryl-3',4'-trihydroxy-2'-oxopentyl)-amino-4-oxopyrimidine (R05048, EC 3.5.4.16). Catalysed by GTP cyclohydrolase IA: folE.
(4) 2,5-Diamino-6-(5'-triphosphoryl-3',4'-trihydroxy-2'-oxopentyl)-amino-4-oxopyrimidine => 7,8-Dihydroneopterin 3'-triphosphate. 7,8-Dihydroneopterin 3'-triphosphate + H2O <=> 2,5-Diamino-6-(5'-triphosphoryl-3',4'-trihydroxy-2'-oxopentyl)-amino-4-oxopyrimidine (R04639, EC 3.5.4.16). Catalysed by GTP cyclohydrolase IA: folE.
(5) 7,8-Dihydroneopterin 3'-triphosphate => 6-Carboxy-5,6,7,8-tetrahydropterin. 7,8-Dihydroneopterin 3'-triphosphate + H2O <=> 6-Carboxy-5,6,7,8-tetrahydropterin + Acetaldehyde + Triphosphate (R09959, EC 4.1.2.50). Catalysed by 6-pyruvoyltetrahydropterin/6-carboxytetrahydropterin synthase: AAGW17_02445.
(6) 6-Carboxy-5,6,7,8-tetrahydropterin => 7-Carboxy-7-carbaguanine. Reaction R10002.
(7) 7-Carboxy-7-carbaguanine => 7-Cyano-7-carbaguanine. 2 ATP + Ammonia + 7-Carboxy-7-carbaguanine <=> 2 AMP + 2 Diphosphate + 7-Cyano-7-carbaguanine (R09978, EC 6.3.4.20). Catalysed by 7-cyano-7-deazaguanine synthase: queC (AAGW17_00525).
(8) 7-Cyano-7-carbaguanine => 7-Aminomethyl-7-carbaguanine. 7-Aminomethyl-7-carbaguanine + 2 NADP+ <=> 7-Cyano-7-carbaguanine + 2 NADPH + 2 H+ (R07605, EC 1.7.1.13). Catalysed by 7-cyano-7-deazaguanine reductase: queF (AAGW17_01905).

Further reactions:
- 7,8-Dihydroneopterin 3'-triphosphate => 6-Pyruvoyltetrahydropterin. 7,8-Dihydroneopterin 3'-triphosphate <=> 6-Pyruvoyltetrahydropterin + Triphosphate (R04286, EC 4.2.3.12). Catalysed by 6-pyruvoyltetrahydropterin/6-carboxytetrahydropterin synthase: AAGW17_02445.

Modules complete in this genome:
- PreQ1 biosynthesis, GTP => 7-Aminomethyl-7-deazaguanine (M00988)
